Organism: Homo sapiens

Components:
1. PAX3 (Paired box protein Pax-3, UniProt P23760)
2. SKAP1 (Src kinase-associated phosphoprotein 1, UniProt Q86WV1)
3. SETD5 (Histone-lysine N-methyltransferase SETD5, UniProt Q9C0A6)
4. SUGCT (Succinyl-CoA:glutarate CoA-transferase, UniProt Q9HAC7)

hu.MAP: huMAP3_00867.1
Evidence: machine learning method evidence used in automatic assertion (ECO:0008004)

Complex: Predicted complex PAX3-SETD5-SKAP1-SUGCT
Complex Portal accession: CPX-25464